# beta-Alanine metabolism - Lysinibacillus fusiformis
KEGG pathway lfu00410
Organism: Lysinibacillus fusiformis (Prokaryotes > Bacteria > Bacilli > Lysinibacillus)
Derived from the reference map by orthology, which does not show that the pathway is active here.
Class: Metabolism > Metabolism of other amino acids

## Pyrimidine degradation, uracil => beta-alanine, thymine => 3-aminoisobutanoate (module M00046, complete in this genome)
(1) Uracil <=> 5,6-Dihydrouracil. 5,6-Dihydrouracil + NAD+ <=> Uracil + NADH + H+ (R00977, EC 1.3.1.1). Catalysed by dihydropyrimidine dehydrogenase (NAD+) subunit PreT: HR49_16365; dihydropyrimidine dehydrogenase (NAD+) subunit PreA: HR49_16360.
(2) 5,6-Dihydrouracil <=> 3-Ureidopropionate. 5,6-Dihydrouracil + H2O <=> 3-Ureidopropionate (R02269, EC 3.5.2.2). Catalysed by dihydropyrimidinase: HR49_16370.
(3) 3-Ureidopropionate <=> beta-Alanine. 3-Ureidopropionate + H2O <=> beta-Alanine + CO2 + Ammonia (R00905, EC 3.5.1.6). Catalysed by beta-ureidopropionase / N-carbamoyl-L-amino-acid hydrolase: HR49_16110, HR49_16375.
(4) New starting compound: Thymine => (R)-5,6-Dihydrothymine. (R)-5,6-Dihydrothymine + NAD+ <=> Thymine + NADH + H+ (R11026, EC 1.3.1.1). Catalysed by dihydropyrimidine dehydrogenase (NAD+) subunit PreT: HR49_16365; dihydropyrimidine dehydrogenase (NAD+) subunit PreA: HR49_16360.
(5) (R)-5,6-Dihydrothymine => (R)-3-Ureidoisobutyrate. (R)-5,6-Dihydrothymine + H2O <=> (R)-3-Ureidoisobutyrate (R03055, EC 3.5.2.2). Catalysed by dihydropyrimidinase: HR49_16370.
(6) (R)-3-Ureidoisobutyrate => (R)-3-Amino-2-methylpropanoate. (R)-3-Ureidoisobutyrate + H2O <=> (R)-3-Amino-2-methylpropanoate + CO2 + Ammonia (R04666, EC 3.5.1.6). Catalysed by beta-ureidopropionase / N-carbamoyl-L-amino-acid hydrolase: HR49_16110, HR49_16375.

## Further reactions
* Propanoyl-CoA <=> Propenoyl-CoA. Electron-transferring flavoprotein + Propanoyl-CoA <=> Reduced electron-transferring flavoprotein + Propenoyl-CoA (R04432, EC 1.3.8.1). Catalysed by butyryl-CoA dehydrogenase: HR49_21150.
* 3-Oxopropanoate => Acetyl-CoA. 3-Oxopropanoate + CoA + NAD+ <=> Acetyl-CoA + CO2 + NADH + H+ (R00705, EC 1.2.1.18, 1.2.1.27). Catalysed by malonate-semialdehyde dehydrogenase (acetylating) / methylmalonate-semialdehyde dehydrogenase: HR49_21460, HR49_19650, HR49_16390.
* 3-Oxopropanoate => Acetyl-CoA. 3-Oxopropanoate + CoA + NADP+ <=> Acetyl-CoA + CO2 + NADPH + H+ (R00706, EC 1.2.1.18). Catalysed by malonate-semialdehyde dehydrogenase (acetylating) / methylmalonate-semialdehyde dehydrogenase: HR49_21460, HR49_19650, HR49_16390.
* beta-Alanine => Pantothenate. ATP + (R)-Pantoate + beta-Alanine <=> AMP + Diphosphate + Pantothenate (R02473, EC 6.3.2.1). Catalysed by pantoate--beta-alanine ligase: HR49_16455.
* L-Aspartate => beta-Alanine. L-Aspartate <=> beta-Alanine + CO2 (R00489, EC 4.1.1.11). Catalysed by aspartate 1-decarboxylase: HR49_16450.
* 3-Aminopropanal => beta-Alanine. 3-Aminopropanal + NAD+ + H2O <=> beta-Alanine + NADH + H+ (R00904, EC 1.2.1.3). Catalysed by aldehyde dehydrogenase (NAD+): HR49_02810, HR49_15140, HR49_19770.
* 4-Aminobutyraldehyde => 4-Aminobutanoate. 4-Aminobutyraldehyde + NAD+ + H2O <=> 4-Aminobutanoate + NADH + H+ (R02549, EC 1.2.1.3). Catalysed by aldehyde dehydrogenase (NAD+): HR49_02810, HR49_15140, HR49_19770.

## Compounds on the reference map, across all species
Acetyl-CoA; L-Aspartate; Malonyl-CoA; beta-Alanine; Propanoyl-CoA; Uracil; L-Histidine; 3-Oxopropanoate; Spermidine; 4-Aminobutanoate; Malonate; Carnosine; 5,6-Dihydrouracil; 4-Aminobutyraldehyde; Spermine; Propynoate; Pantothenate; Propenoyl-CoA; 1,3-Diaminopropane; 3-Hydroxypropanoate; N-Acetyl-beta-alanine; beta-Alanyl-N(pi)-methyl-L-histidine; beta-Alanyl-CoA; 3-Ureidopropionate; D-4'-Phosphopantothenate; Quinolinate; beta-Alanyl-L-arginine; beta-Alanyl-L-lysine; 3-Aminopropanal; 3-Hydroxypropionyl-CoA; beta-Nitropropanoate; 3-Aminopropiononitrile

## Modules complete in this genome
* Pyrimidine degradation, uracil => beta-alanine, thymine => 3-aminoisobutanoate (M00046)

## Related pathways
* Fatty acid biosynthesis; Pyrimidine metabolism; Alanine, aspartate and glutamate metabolism; Arginine and proline metabolism; Cyanoamino acid metabolism; Propanoate metabolism; Pantothenate and CoA biosynthesis
